Peptidoglycan biosynthesis in Indolivaga capnocytophagoides

Class: Cell wall biogenesis. Proteins placed by automatic annotation (unreviewed entries).

Member: D-alanine--D-alanine ligase (EC 6.3.2.4). Genes: ddl (E2605_13780, A0A4Y8KXE7)
  2 D-alanine + ATP = D-alanyl-D-alanine + ADP + phosphate + H(+) [RHEA:11224]
Member: UDP-N-acetylmuramate dehydrogenase (EC 1.3.1.98). Genes: murB (E2605_00670, A0A4Y8L8L1)
  UDP-N-acetyl-alpha-D-muramate + NADP(+) = UDP-N-acetyl-3-O-(1-carboxyvinyl)-alpha-D-glucosamine + NADPH + H(+) [RHEA:12248]
Member: glutamate racemase (EC 5.1.1.3). Genes: murI (E2605_14155, A0A4Y8KYY6)
  L-glutamate = D-glutamate [RHEA:12813]
Member: UDP-N-acetylmuramoyl-L-alanine--D-glutamate ligase (EC 6.3.2.9). Genes: murD (E2605_05615, A0A4Y8L3A8)
  UDP-N-acetyl-alpha-D-muramoyl-L-alanine + D-glutamate + ATP = UDP-N-acetyl-alpha-D-muramoyl-L-alanyl-D-glutamate + ADP + phosphate + H(+) [RHEA:16429]
Member: UDP-N-acetylglucosamine 1-carboxyvinyltransferase (EC 2.5.1.7). Genes: murA (E2605_00675, A0A4Y8LB12)
  phosphoenolpyruvate + UDP-N-acetyl-alpha-D-glucosamine = UDP-N-acetyl-3-O-(1-carboxyvinyl)-alpha-D-glucosamine + phosphate [RHEA:18681]
Member: UDP-N-acetylmuramate--L-alanine ligase (EC 6.3.2.8). Genes: murC (E2605_05630, A0A4Y8L4X6)
  UDP-N-acetyl-alpha-D-muramate + L-alanine + ATP = UDP-N-acetyl-alpha-D-muramoyl-L-alanine + ADP + phosphate + H(+) [RHEA:23372]
Member: UDP-N-acetylmuramoyl-L-alanyl-D-glutamate--2,6-diaminopimelate ligase (EC 6.3.2.13). Genes: murE (E2605_16195, A0A4Y8KW67)
  UDP-N-acetyl-alpha-D-muramoyl-L-alanyl-D-glutamate + meso-2,6-diaminopimelate + ATP = UDP-N-acetyl-alpha-D-muramoyl-L-alanyl-gamma-D-glutamyl-meso-2,6-diaminopimelate + ADP + phosphate + H(+) [RHEA:23676]
Member: peptidoglycan glycosyltransferase (EC 2.4.99.28). Genes: mtgA (E2605_13345, A0A4Y8KY85)
  [GlcNAc-(1->4)-Mur2Ac(oyl-L-Ala-gamma-D-Glu-L-Lys-D-Ala-D-Ala)](n)-di-trans,octa-cis-undecaprenyl diphosphate + beta-D-GlcNAc-(1->4)-Mur2Ac(oyl-L-Ala-gamma-D-Glu-L-Lys-D-Ala-D-Ala)-di-trans,octa-cis-undecaprenyl diphosphate = [GlcNAc-(1->4)-Mur2Ac(oyl-L-Ala-gamma-D-Glu-L-Lys-D-Ala-D-Ala)](n+1)-di-trans,octa-cis-undecaprenyl diphosphate + di-trans,octa-cis-undecaprenyl diphosphate + H(+) [RHEA:23708]
Member: UDP-N-acetylmuramoyl-tripeptide--D-alanyl-D-alanine ligase (EC 6.3.2.10). Genes: murF (E2605_15670, A0A4Y8KX50)
  D-alanyl-D-alanine + UDP-N-acetyl-alpha-D-muramoyl-L-alanyl-gamma-D-glutamyl-meso-2,6-diaminopimelate + ATP = UDP-N-acetyl-alpha-D-muramoyl-L-alanyl-gamma-D-glutamyl-meso-2,6-diaminopimeloyl-D-alanyl-D-alanine + ADP + phosphate + H(+) [RHEA:28374]
Member: undecaprenyldiphospho-muramoylpentapeptide beta-N-acetylglucosaminyltransferase (EC 2.4.1.227). Genes: murG (E2605_05625, A0A4Y8L4D1)
  di-trans,octa-cis-undecaprenyl diphospho-N-acetyl-alpha-D-muramoyl-L-alanyl-D-glutamyl-meso-2,6-diaminopimeloyl-D-alanyl-D-alanine + UDP-N-acetyl-alpha-D-glucosamine = di-trans,octa-cis-undecaprenyl diphospho-[N-acetyl-alpha-D-glucosaminyl-(1->4)]-N-acetyl-alpha-D-muramoyl-L-alanyl-D-glutamyl-meso-2,6-diaminopimeloyl-D-alanyl-D-alanine + UDP + H(+) [RHEA:31227]
Other members. Genes: E2605_01895 (A0A4Y8L990)
